Organism: Pseudomonas helleri. Proteins placed by automatic annotation (unreviewed entries).

Sub-pathway: (S)-dihydroorotate from bicarbonate
Step 1 of 3: carbamoyl-phosphate synthase (glutamine-hydrolyzing) (EC 6.3.5.5); glutaminase (EC 3.5.1.2). Genes: carA (GHO30_03375, A0A7X1WRN0)
  hydrogencarbonate + L-glutamine + 2 ATP + H2O = carbamoyl phosphate + L-glutamate + 2 ADP + phosphate + 2 H(+) [RHEA:18633]
  L-glutamine + H2O = L-glutamate + NH4(+) [RHEA:15889]
Step 1 of 3: carbamoyl-phosphate synthase (glutamine-hydrolyzing) (EC 6.3.5.5); carbamoyl-phosphate synthase (ammonia) (EC 6.3.4.16). Genes: carB (GHO30_03380, A0A0J6KT22)
  hydrogencarbonate + L-glutamine + 2 ATP + H2O = carbamoyl phosphate + L-glutamate + 2 ADP + phosphate + 2 H(+) [RHEA:18633]
  hydrogencarbonate + NH4(+) + 2 ATP = carbamoyl phosphate + 2 ADP + phosphate + 2 H(+) [RHEA:18029]
Step 2 of 3: aspartate carbamoyltransferase (EC 2.1.3.2). Genes: pyrB (GHO30_16440, A0A6A7YMC7)
  carbamoyl phosphate + L-aspartate = N-carbamoyl-L-aspartate + phosphate + H(+) [RHEA:20013]
Step 3 of 3: dihydroorotase (EC 3.5.2.3). Genes: pyrC (GHO30_03280, A0A7X1WV97)
  (S)-dihydroorotate + H2O = N-carbamoyl-L-aspartate + H(+) [RHEA:24296]

Sub-pathway: orotate from (S)-dihydroorotate (quinone route)
Step 1 of 1: dihydroorotate dehydrogenase (quinone) (EC 1.3.5.2). Genes: pyrD (GHO30_11015, A0A0J6I3J1)
  (S)-dihydroorotate + a quinone = orotate + a quinol [RHEA:30187]

Sub-pathway: UMP from orotate
Step 1 of 2: orotate phosphoribosyltransferase (EC 2.4.2.10). Genes: pyrE (GHO30_05470, A0A6A7Z6I2)
  orotidine 5'-phosphate + diphosphate = orotate + 5-phospho-alpha-D-ribose 1-diphosphate [RHEA:10380]
Step 2 of 2: orotidine-5'-phosphate decarboxylase (EC 4.1.1.23). Genes: pyrF (GHO30_06265, A0A6A7Z986)
  orotidine 5'-phosphate + H(+) = UMP + CO2 [RHEA:11596]

Not placed at a step:
Member. Genes: pyrD (GHO30_20190, A0A6I1WRY4)
  (S)-dihydroorotate + A = orotate + AH2 [RHEA:18073]

Pathway: UMP biosynthesis via de novo pathway (pyrimidine metabolism) in Pseudomonas helleri.
